L-tryptophan biosynthesis in Methylobacillus flagellatus KT

Class: Amino-acid biosynthesis. Proteins placed by automatic annotation (unreviewed entries).

Sub-pathway: L-tryptophan from chorismate
Step 1 of 5: anthranilate synthase (EC 4.1.3.27). Genes: trpE (Mfla_2471, Q1GYF1)
  chorismate + L-glutamine = anthranilate + pyruvate + L-glutamate + H(+) [RHEA:21732]
Step 3 of 5: phosphoribosylanthranilate isomerase (EC 5.3.1.24). Genes: trpF (Mfla_1699, Q1H0M0)
  N-(5-phospho-beta-D-ribosyl)anthranilate = 1-(2-carboxyphenylamino)-1-deoxy-D-ribulose 5-phosphate [RHEA:21540]
Step 4 of 5: indole-3-glycerol-phosphate synthase (EC 4.1.1.48). Genes: trpC (Mfla_2465, Q1GYF7)
  1-(2-carboxyphenylamino)-1-deoxy-D-ribulose 5-phosphate + H(+) = (1S,2R)-1-C-(indol-3-yl)glycerol 3-phosphate + CO2 + H2O [RHEA:23476]
Step 5 of 5: tryptophan synthase (EC 4.2.1.20). Genes: trpA (Mfla_1697, Q1H0M2)
  (1S,2R)-1-C-(indol-3-yl)glycerol 3-phosphate + L-serine = D-glyceraldehyde 3-phosphate + L-tryptophan + H2O [RHEA:10532]
